Bile acid biosynthesis in Pseudonaja textilis

Class: Lipid metabolism. Proteins placed by automatic annotation (unreviewed entries).

Other members. Genes: CYP7A1 (A0A670Y7Y2)
